Pyruvate oxidation in Periweissella cryptocerci 26KH-42

Genome GCF_004358325.1 (Bacilli); 3 of 10 orthologous groups present.

- AcoB, Pyruvate/2-oxoglutarate/acetoin dehydrogenase complex, dehydrogenase (E1) component, beta subunit (COG0022; EC 1.2.4.1): EQG49_RS12040 (WP_133364209.1, 326 aa)
  N(6)-[(R)-lipoyl]-L-lysyl-[protein] + pyruvate + H(+) = N(6)-[(R)-S(8)-acetyldihydrolipoyl]-L-lysyl-[protein] + CO2
- AceF, Pyruvate/2-oxoglutarate dehydrogenase complex, dihydrolipoamide acyltransferase (E2) component (COG0508; EC 2.3.1.12): EQG49_RS12045 (WP_133364210.1, 433 aa)
  N(6)-[(R)-dihydrolipoyl]-L-lysyl-[protein] + acetyl-CoA = N(6)-[(R)-S(8)-acetyldihydrolipoyl]-L-lysyl-[protein] + CoA
- AcoA, TPP-dependent pyruvate or acetoin dehydrogenase subunit alpha (COG1071; EC 1.2.4.1): EQG49_RS12035 (WP_133364594.1, 377 aa)
  N(6)-[(R)-lipoyl]-L-lysyl-[protein] + pyruvate + H(+) = N(6)-[(R)-S(8)-acetyldihydrolipoyl]-L-lysyl-[protein] + CO2
Not found in this genome: PorA (COG0674), PorB (COG1013), PorG (COG1014), PorD (COG1144), PflD (COG1882), AceE (COG2609), PDC1 (COG3961)
